Phosphatidylethanolamine biosynthesis in Streptomyces cyaneogriseus subsp. noncyanogenus

Class: Phospholipid metabolism. Proteins placed by automatic annotation (unreviewed entries).

Sub-pathway: phosphatidylethanolamine from CDP-diacylglycerol
Step 2 of 2: phosphatidylserine decarboxylase (EC 4.1.1.65). Genes: psd (TU94_27450, A0A0C5G7E0)
  a 1,2-diacyl-sn-glycero-3-phospho-L-serine + H(+) = a 1,2-diacyl-sn-glycero-3-phosphoethanolamine + CO2 [RHEA:20828]
